(R)-mevalonate degradation in Seonamhaeicola aphaedonensis

Class: Metabolic intermediate metabolism. Proteins placed by automatic annotation (unreviewed entries).

Sub-pathway: (S)-3-hydroxy-3-methylglutaryl-CoA from (R)-mevalonate
Step 1 of 1: hydroxymethylglutaryl-CoA reductase (EC 1.1.1.88). Genes: DFQ02_101221 (A0A3D9HL18)
  (R)-mevalonate + 2 NAD(+) + CoA = (3S)-3-hydroxy-3-methylglutaryl-CoA + 2 NADH + 2 H(+) [RHEA:14833]
